Organism: Pelusios castaneus. Proteins placed by automatic annotation (unreviewed entries).

Member: L-serine-phosphatidylethanolamine phosphatidyltransferase (EC 2.7.8.29). Genes: ENSPCEG00000009317.1 (A0A8C8RVY8)
  a 1,2-diacyl-sn-glycero-3-phosphoethanolamine + L-serine = a 1,2-diacyl-sn-glycero-3-phospho-L-serine + ethanolamine [RHEA:27606]
  1-(1Z-octadecenyl)-2-(4Z,7Z,10Z,13Z,16Z,19Z-docosahexaenoyl)-sn-glycero-3-phosphoethanolamine + L-serine = 1-(1Z-octadecenyl)-2-(4Z,7Z,10Z,13Z,16Z,19Z-docosahexaenoyl)-sn-glycero-3-phospho-L-serine + ethanolamine [RHEA:41496]
  1-octadecanoyl-2-(5Z,8Z,11Z,14Z)-eicosatetraenoyl-sn-glycero-3-phosphoethanolamine + L-serine = 1-octadecanoyl-2-(5Z,8Z,11Z,14Z)-eicosatetraenoyl-sn-glycero-3-phosphoserine + ethanolamine [RHEA:41500]
  1-hexadecanoyl-2-(9Z-octadecenoyl)-sn-glycero-3-phosphoethanolamine + L-serine = 1-hexadecanoyl-2-(9Z-octadecenoyl)-sn-glycero-3-phospho-L-serine + ethanolamine [RHEA:41484]
  1-(1Z-octadecenyl)-2-(9Z-octadecenoyl)-sn-glycero-3-phosphoethanolamine + L-serine = 1-(1Z-octadecenyl)-2-(9Z-octadecenoyl)-sn-glycero-3-phospho-L-serine + ethanolamine [RHEA:41600]
  1-octadecanoyl-2-(9Z-octadecenoyl)-sn-glycero-3-phosphoethanolamine + L-serine = 1-octadecanoyl-2-(9Z-octadecenoyl)-sn-glycero-3-phospho-L-serine + ethanolamine [RHEA:40795]
  1-(1Z-octadecenyl)-2-(5Z,8Z,11Z,14Z- eicosatetraenoyl)-sn-glycero-3-phosphoethanolamine + L-serine = 1-(1Z-octadecenyl)-2-(5Z,8Z,11Z,14Z-eicosatetraenoyl)-sn-glycero-3-phospho-L-serine + ethanolamine [RHEA:41604]
  1-octadecanoyl-2-(4Z,7Z,10Z,13Z,16Z,19Z-docosahexaenoyl)-sn-glycero-3-phosphoethanolamine + L-serine = 1-octadecanoyl-2-(4Z,7Z,10Z,13Z,16Z,19Z-docosahexaenoyl)-sn-glycero-3-phosphoserine + ethanolamine [RHEA:41492]
  1-hexadecanoyl-2-(4Z,7Z,10Z,13Z,16Z,19Z-docosahexaenoyl)-sn-glycero-3-phosphoethanolamine + L-serine = 1-hexadecanoyl-2-(4Z,7Z,10Z,13Z,16Z,19Z-docosahexaenoyl)-sn-glycero-3-phosphoserine + ethanolamine [RHEA:41488]
Member: L-serine-phosphatidylethanolamine phosphatidyltransferase (EC 2.7.8.29). Genes: ENSPCEG00000009317.1 (A0A8C8RZC7)
  a 1,2-diacyl-sn-glycero-3-phosphoethanolamine + L-serine = a 1,2-diacyl-sn-glycero-3-phospho-L-serine + ethanolamine [RHEA:27606]
  1-octadecanoyl-2-(5Z,8Z,11Z,14Z)-eicosatetraenoyl-sn-glycero-3-phosphoethanolamine + L-serine = 1-octadecanoyl-2-(5Z,8Z,11Z,14Z)-eicosatetraenoyl-sn-glycero-3-phosphoserine + ethanolamine [RHEA:41500]
  1-(1Z-octadecenyl)-2-(4Z,7Z,10Z,13Z,16Z,19Z-docosahexaenoyl)-sn-glycero-3-phosphoethanolamine + L-serine = 1-(1Z-octadecenyl)-2-(4Z,7Z,10Z,13Z,16Z,19Z-docosahexaenoyl)-sn-glycero-3-phospho-L-serine + ethanolamine [RHEA:41496]
  1-hexadecanoyl-2-(9Z-octadecenoyl)-sn-glycero-3-phosphoethanolamine + L-serine = 1-hexadecanoyl-2-(9Z-octadecenoyl)-sn-glycero-3-phospho-L-serine + ethanolamine [RHEA:41484]
  1-(1Z-octadecenyl)-2-(5Z,8Z,11Z,14Z- eicosatetraenoyl)-sn-glycero-3-phosphoethanolamine + L-serine = 1-(1Z-octadecenyl)-2-(5Z,8Z,11Z,14Z-eicosatetraenoyl)-sn-glycero-3-phospho-L-serine + ethanolamine [RHEA:41604]
  1-octadecanoyl-2-(4Z,7Z,10Z,13Z,16Z,19Z-docosahexaenoyl)-sn-glycero-3-phosphoethanolamine + L-serine = 1-octadecanoyl-2-(4Z,7Z,10Z,13Z,16Z,19Z-docosahexaenoyl)-sn-glycero-3-phosphoserine + ethanolamine [RHEA:41492]
  1-(1Z-octadecenyl)-2-(9Z-octadecenoyl)-sn-glycero-3-phosphoethanolamine + L-serine = 1-(1Z-octadecenyl)-2-(9Z-octadecenoyl)-sn-glycero-3-phospho-L-serine + ethanolamine [RHEA:41600]
  1-hexadecanoyl-2-(4Z,7Z,10Z,13Z,16Z,19Z-docosahexaenoyl)-sn-glycero-3-phosphoethanolamine + L-serine = 1-hexadecanoyl-2-(4Z,7Z,10Z,13Z,16Z,19Z-docosahexaenoyl)-sn-glycero-3-phosphoserine + ethanolamine [RHEA:41488]
  1-octadecanoyl-2-(9Z-octadecenoyl)-sn-glycero-3-phosphoethanolamine + L-serine = 1-octadecanoyl-2-(9Z-octadecenoyl)-sn-glycero-3-phospho-L-serine + ethanolamine [RHEA:40795]
Member: L-serine-phosphatidylethanolamine phosphatidyltransferase (EC 2.7.8.29). Genes: ENSPCEG00000009506.1 (A0A8C8RWP3)
  a 1,2-diacyl-sn-glycero-3-phosphoethanolamine + L-serine = a 1,2-diacyl-sn-glycero-3-phospho-L-serine + ethanolamine [RHEA:27606]
  a 1,2-diacyl-sn-glycero-3-phosphocholine + L-serine = a 1,2-diacyl-sn-glycero-3-phospho-L-serine + choline [RHEA:45088]

Pathway: phosphatidylserine biosynthesis (phospholipid metabolism) in Pelusios castaneus.
